L-lysine degradation via saccharopine pathway in Azospirillum palustre

Class: Amino-acid degradation. Proteins placed by automatic annotation (unreviewed entries).

Sub-pathway: glutaryl-CoA from L-lysine
Step 6 of 6: dihydrolipoyllysine-residue succinyltransferase (EC 2.3.1.61). Genes: CRT60_33415 (A0A2B8BBB4)
  N(6)-[(R)-dihydrolipoyl]-L-lysyl-[protein] + succinyl-CoA = N(6)-[(R)-S(8)-succinyldihydrolipoyl]-L-lysyl-[protein] + CoA [RHEA:15213]
